A KEGG organism pathway
Organism: Sarcophilus harrisii (Tasmanian devil) (Eukaryotes > Animals > Mammals > other Metatheria)
Genes are placed on KEGG's reference pathway by orthology. The organism may not use every step.

[Reactions]
  Phenylpyruvate <=> L-Phenylalanine. L-Phenylalanine + 2-Oxoglutarate <=> Phenylpyruvate + L-Glutamate (R00694, EC 2.6.1.1, 2.6.1.5). Catalysed by tyrosine aminotransferase: TAT (100925059); aspartate aminotransferase, cytoplasmic: GOT1L1 (100917383), GOT1 (100919097); aspartate aminotransferase, mitochondrial: GOT2 (100914782).
  3-(4-Hydroxyphenyl)pyruvate <=> L-Tyrosine. L-Tyrosine + 2-Oxoglutarate <=> 3-(4-Hydroxyphenyl)pyruvate + L-Glutamate (R00734, EC 2.6.1.1, 2.6.1.5). Catalysed by tyrosine aminotransferase: TAT; aspartate aminotransferase, cytoplasmic: GOT1L1, GOT1; aspartate aminotransferase, mitochondrial: GOT2.
  L-Phenylalanine => Phenylpyruvate. L-Phenylalanine + H2O + Oxygen <=> Phenylpyruvate + Ammonia + Hydrogen peroxide (R00689, EC 1.4.3.2). Catalysed by L-amino-acid oxidase: 100917854, 100918118, 100923259, 100932442, IL4I1 (116422917).
  L-Phenylalanine => L-Tyrosine. Tetrahydrobiopterin + L-Phenylalanine + Oxygen <=> Dihydrobiopterin + L-Tyrosine + H2O (R01795, EC 1.14.16.1). Catalysed by phenylalanine-4-hydroxylase: PAH (100919346).
  L-Tyrosine => 3-(4-Hydroxyphenyl)pyruvate. L-Tyrosine + H2O + Oxygen <=> 3-(4-Hydroxyphenyl)pyruvate + Ammonia + Hydrogen peroxide (R00729, EC 1.4.3.2). Catalysed by L-amino-acid oxidase: 100917854, 100918118, 100923259, 100932442, IL4I1.

This pathway is Phenylalanine, tyrosine and tryptophan biosynthesis - Sarcophilus harrisii (Tasmanian devil).
KEGG pathway shr00400
Class: Metabolism > Amino acid metabolism
